A KEGG organism pathway
Organism: Gryllotalpicola protaetiae (Prokaryotes > Bacteria > Actinomycetota > Gryllotalpicola)
Projected from a reference pathway through KEGG orthologs, so not all of it need apply to this organism.
Only part of this genome's gene assignments is listed here.

[Reactions]
1,2-Diacyl-sn-glycerol => Triacylglycerol. Triacylglycerol + CoA <=> 1,2-Diacyl-sn-glycerol + Acyl-CoA (R02251, EC 2.3.1.20). Catalysed by wax synthase / diacylglycerol O-acyltransferase: D7I44_09300.
sn-Glycerol 3-phosphate => Glycerol. sn-Glycerol 3-phosphate + H2O <=> Glycerol + Orthophosphate (R00841, EC 3.1.3.21). Catalysed by glycerol-1-phosphatase: D7I44_14230.
Glycerol => sn-Glycerol 3-phosphate. ATP + Glycerol <=> ADP + sn-Glycerol 3-phosphate (R00847, EC 2.7.1.30). Catalysed by glycerol kinase: glpK (D7I44_05565).
Digalactosyl-diacylglycerol => 1,2-Diacyl-3-beta-D-galactosyl-sn-glycerol. Digalactosyl-diacylglycerol + H2O <=> 1,2-Diacyl-3-beta-D-galactosyl-sn-glycerol + D-Galactose (R04470, EC 3.2.1.22). Catalysed by alpha-galactosidase: D7I44_04575.
Glycerone => Glycerone phosphate. Phosphoenolpyruvate + Glycerone <=> Pyruvate + Glycerone phosphate (R01012, EC 2.7.1.121). Catalysed by phosphoenolpyruvate---glycerone phosphotransferase subunit DhaK: dhaK (D7I44_05560); phosphoenolpyruvate---glycerone phosphotransferase subunit DhaL: dhaL (D7I44_05555).
D-Glyceraldehyde <=> D-Glycerate. D-Glyceraldehyde + NAD+ + H2O <=> D-Glycerate + NADH + H+ (R01752, EC 1.2.1.3). Catalysed by aldehyde dehydrogenase (NAD+): D7I44_13850.
D-Glycerate => 2-Phospho-D-glycerate. D-Glycerate + ATP <=> 2-Phospho-D-glycerate + ADP (R08572, EC 2.7.1.165). Catalysed by glycerate 2-kinase: D7I44_11400.
Glycerol <=> D-Glyceraldehyde. Glycerol + NADP+ <=> D-Glyceraldehyde + NADPH + H+ (R01041, EC 1.1.1.2). Catalysed by alcohol dehydrogenase (NADP+): D7I44_05530.

The pathway described above: Glycerolipid metabolism - Gryllotalpicola protaetiae
KEGG pathway gry00561
Class: Metabolism > Lipid metabolism
